Porphyrin and chlorophyll metabolism in Coprinopsis cinerea (strain Okayama-7 / 130 / ATCC MYA-4618 / FGSC 9003)
Subsystem of Path2Models BMID000000141739, a genome-scale metabolic model of Coprinopsis cinerea (strain Okayama-7 / 130 / ATCC MYA-4618 / FGSC 9003). It holds 19 reactions and 17 genes.
The model assigns no subsystems; reactions are grouped by the KEGG pathway of their KEGG reaction, so a group may be only a fragment of its pathway. Arrows are two-way because the pipeline did not curate directions.

1. succinyl-CoA:glycine C-succinyltransferase (decarboxylating), EC 2.3.1.37
   H(+) + glycine + succinyl-CoA(5-) <-> CoA + CO(2) + 5-aminolevulinate  (intracellular)
   Genes: CC1G_00058

2. 5-aminolevulinate hydro-lyase (adding 5-aminolevulinate and cyclizing; porphobilinogen-forming), EC 4.2.1.24
   H(+) + 2 H2O + porphobilinogen(1-) <-> 2 5-aminolevulinate  (intracellular)
   Genes: CC1G_01960

3. Coproporphyrinogen:oxygen oxidoreductase(decarboxylating), EC 1.3.3.3
   2 H(+) + dioxygen + coproporphyrinogen III(4-) <-> 2 CO(2) + 2 H2O + protoporphyrinogen(2-)  (intracellular)
   Genes: CC1G_08328

4. Uroporphyrinogen-III carboxy-lyase, EC 4.1.1.37
   4 H(+) + uroporphyrinogen III(8-) <-> 4 CO(2) + coproporphyrinogen III(4-)  (intracellular)
   Genes: CC1G_01304

5. Uroporphyrinogen I carboxy-lyase, EC 4.1.1.37
   4 H(+) + uroporphyrinogen I <-> 4 CO(2) + coproporphyrinogen I  (intracellular)
   Genes: CC1G_01304

6. coproporphyrinogen-III:S-adenosyl-L-methionine oxidoreductase(decarboxylating), EC 1.3.99.22
   2 CO(2) + 2 5'-deoxyadenosine + protoporphyrinogen(2-) + 2 L-methionine zwitterion <-> 2 S-adenosyl-L-methionine + coproporphyrinogen III(4-)  (intracellular)
   Genes: CC1G_08328

7. S-adenosyl-L-methionine:uroporphyrin-III C-methyltransferase, EC 2.1.1.107
   H(+) + 2 S-adenosyl-L-homocysteine + dihydrosirohydrochlorin <-> 2 S-adenosyl-L-methionine + uroporphyrinogen III(8-)  (intracellular)
   Genes: CC1G_10103

8. Hydroxymethylbilane hydro-lyase(cyclizing), EC 4.2.1.75
   H2O + uroporphyrinogen III(8-) <-> preuroporphyrinogen(8-)  (intracellular)
   Genes: CC1G_08731

9. porphobilinogen:(4-[2-carboxyethyl]-3-[carboxymethyl]pyrrol-2-yl)methyltransferase (hydrolysing), EC 2.5.1.61, 4.2.1.24, 4.3.1.8
   H2O + 4 porphobilinogen(1-) <-> 4 NH4(+) + preuroporphyrinogen(8-)  (intracellular)
   Genes: CC1G_11378

10. protoporphyrinogen-IX:oxygen oxidoreductase, EC 1.3.3.4
   3 hydrogen peroxide + Protoporphyrin <-> protoporphyrinogen(2-) + 3 dioxygen  (intracellular)
   Genes: CC1G_03377

11. Hemoglobin:oxygen oxidoreductase (alpha-methylene-oxydizing, hydroxylating), EC 1.14.99.3
   Fe(3+) + 3 H2O + carbon monoxide(1+) + biliverdin(2-) + FAD + globin <-> FADH2 + 3 dioxygen + hemoglobin  (intracellular)
   Genes: CC1G_11686

12. protoporphyrinogen IX:menaquinone oxidoreductase, EC 1.3.5.3
   Protoporphyrin + 3 Menaquinol <-> protoporphyrinogen(2-) + 3 Menaquinone  (intracellular)
   Genes: CC1G_03377

13. Cytochrome c apocytochrome-c-lyase, EC 4.4.1.17
   holocytochrome c <-> heme b + Apocytochrome c  (intracellular)
   Genes: CC1G_00860 or CC1G_05134

14. protoheme IX farnesyltransferase, EC 2.5.1.-
   H2O + heme b + Farnesyl diphosphate <-> diphosphate(3-) + ferroheme o  (intracellular)
   Genes: CC1G_12378

15. R07412
   ferroheme o <-> heme a  (intracellular)
   Genes: CC1G_00134

16. L-glutamate:tRNA(Glu) ligase (AMP-forming), EC 6.1.1.17, 6.1.1.24
   ATP + L-glutamate + tRNA(Glu) <-> diphosphate(3-) + AMP + L-glutamyl-tRNA(Glu)  (intracellular)
   Genes: CC1G_01078 or CC1G_02878

17. protoheme ferro-lyase (protoporphyrin-forming), EC 4.99.1.1
   2 H(+) + heme b <-> Fe(2+) + Protoporphyrin  (intracellular)
   Genes: CC1G_01900

18. S-Adenosyl-L-methionine:uroporphyrin-III C-methyltransferase, EC 4.99.1.4
   H(+) + 2 H(+) + siroheme <-> Fe(2+) + sirohydrochlorin  (intracellular)
   Genes: CC1G_01163

19. S-Adenosyl-L-methionine:uroporphyrin-III C-methyltransferase, EC 1.3.1.76, 2.1.1.107
   H(+) + NADH(2-) + sirohydrochlorin <-> NAD(+) + dihydrosirohydrochlorin  (intracellular)
   Genes: CC1G_01163

Genes: CC1G_00058, CC1G_08328, CC1G_00860, CC1G_05134, CC1G_12378, CC1G_01900, CC1G_03377, CC1G_01304, CC1G_08731, CC1G_10103, CC1G_11378, CC1G_01960, CC1G_01078, CC1G_02878, CC1G_01163, CC1G_00134, CC1G_11686